L-proline biosynthesis in Vibrio eleionomae

Class: Amino-acid biosynthesis. Proteins placed by automatic annotation (unreviewed entries).

Sub-pathway: L-glutamate 5-semialdehyde from L-glutamate
Step 1 of 2: glutamate 5-kinase (EC 2.7.2.11). Genes: proB (F9817_00485, A0A7X4LGV7)
  L-glutamate + ATP = L-glutamyl 5-phosphate + ADP [RHEA:14877]
Step 2 of 2: glutamate-5-semialdehyde dehydrogenase (EC 1.2.1.41). Genes: proA (F9817_00480, A0A7X4LGY2)
  L-glutamate 5-semialdehyde + phosphate + NADP(+) = L-glutamyl 5-phosphate + NADPH + H(+) [RHEA:19541]

Sub-pathway: L-proline from L-glutamate 5-semialdehyde
Step 1 of 1: pyrroline-5-carboxylate reductase (EC 1.5.1.2). Genes: proC (F9817_05665, A0A7X4LJD7)
  L-proline + NADP(+) = (S)-1-pyrroline-5-carboxylate + NADPH + 2 H(+) [RHEA:14109]
  L-proline + NAD(+) = (S)-1-pyrroline-5-carboxylate + NADH + 2 H(+) [RHEA:14105]
